Lipoic acid metabolism - Pseudomonas wenzhouensis
KEGG pathway pwz00785
Organism: Pseudomonas wenzhouensis (Prokaryotes > Bacteria > other Gammaproteobacteria > Pseudomonas)
Derived from the reference map by orthology, which does not show that the pathway is active here.
Class: Metabolism > Metabolism of cofactors and vitamins

Pyruvate oxidation, pyruvate => acetyl-CoA (module M00307, complete in this genome):
1. Pyruvate + Thiamin diphosphate => 2-(alpha-Hydroxyethyl)thiamine diphosphate. Pyruvate + Thiamin diphosphate <=> 2-(alpha-Hydroxyethyl)thiamine diphosphate + CO2 (R00014, EC 1.2.4.1). Catalysed by pyruvate dehydrogenase E1 component: aceE (J7655_02905).
2. 2-(alpha-Hydroxyethyl)thiamine diphosphate + Enzyme N6-(lipoyl)lysine <=> [Dihydrolipoyllysine-residue acetyltransferase] S-acetyldihydrolipoyllysine + Thiamin diphosphate (R03270, EC 1.2.4.1). Catalysed by pyruvate dehydrogenase E1 component: aceE.
3. [Dihydrolipoyllysine-residue acetyltransferase] S-acetyldihydrolipoyllysine => Acetyl-CoA + Enzyme N6-(dihydrolipoyl)lysine. Acetyl-CoA + Enzyme N6-(dihydrolipoyl)lysine <=> CoA + [Dihydrolipoyllysine-residue acetyltransferase] S-acetyldihydrolipoyllysine (R02569, EC 2.3.1.12). Catalysed by pyruvate dehydrogenase E2 component (dihydrolipoyllysine-residue acetyltransferase): aceF (J7655_02900).
Alternative to steps 1-3: Pyruvate => Acetyl-CoA. Pyruvate + CoA + NAD+ <=> Acetyl-CoA + CO2 + NADH + H+ (R00209, EC 1.2.1.104). Catalysed by pyruvate dehydrogenase E1 component: aceE; dihydrolipoyl dehydrogenase: lpdA (J7655_11630); pyruvate dehydrogenase E2 component (dihydrolipoyllysine-residue acetyltransferase): aceF.
4. Enzyme N6-(dihydrolipoyl)lysine <=> Enzyme N6-(lipoyl)lysine. Enzyme N6-(dihydrolipoyl)lysine + NAD+ <=> Enzyme N6-(lipoyl)lysine + NADH + H+ (R07618, EC 1.8.1.4). Catalysed by dihydrolipoyl dehydrogenase: lpdA.

Lipoic acid biosynthesis, plants and bacteria, octanoyl-ACP => dihydrolipoyl-E2/H (module M00881, complete in this genome):
1. Octanoyl-[acp] => [Lipoyl-carrier protein E2]-N6-octanoyl-L-lysine. Octanoyl-[acp] + Lipoyl-carrier protein E2 <=> [Lipoyl-carrier protein E2]-N6-octanoyl-L-lysine + Acyl-carrier protein (R12427, EC 2.3.1.181). Catalysed by lipoyl(octanoyl) transferase: lipB (J7655_17535).
2. [Lipoyl-carrier protein E2]-N6-octanoyl-L-lysine => Enzyme N6-(dihydrolipoyl)lysine. [Lipoyl-carrier protein E2]-N6-octanoyl-L-lysine + [Fe-S] cluster scaffold protein carrying a [4Fe-4S]2+ cluster + 2 S-Adenosyl-L-methionine + 2 Reduced [2Fe-2S] ferredoxin + 8 H+ <=> Enzyme N6-(dihydrolipoyl)lysine + [Fe-S] cluster scaffold protein + 2 Hydrogen sulfide + 4 Fe2+ + 2 L-Methionine + 2 5'-Deoxyadenosine + 2 Oxidized [2Fe-2S] ferredoxin (R12423, EC 2.8.1.8). Catalysed by lipoyl synthase: lipA (J7655_17530).
3. From the substrate of step 1: Octanoyl-[acp] => [Glycine cleavage system H]-N6-octanoyl-L-lysine. Octanoyl-[acp] + Glycine cleavage system H <=> [Glycine cleavage system H]-N6-octanoyl-L-lysine + Acyl-carrier protein (R12428, EC 2.3.1.181). Catalysed by lipoyl(octanoyl) transferase: lipB.
4. [Glycine cleavage system H]-N6-octanoyl-L-lysine => Dihydrolipoylprotein. [Glycine cleavage system H]-N6-octanoyl-L-lysine + [Fe-S] cluster scaffold protein carrying a [4Fe-4S]2+ cluster + 2 S-Adenosyl-L-methionine + 2 Reduced [2Fe-2S] ferredoxin + 8 H+ <=> Dihydrolipoylprotein + [Fe-S] cluster scaffold protein + 2 Hydrogen sulfide + 4 Fe2+ + 2 L-Methionine + 2 5'-Deoxyadenosine + 2 Oxidized [2Fe-2S] ferredoxin (R12424, EC 2.8.1.8). Catalysed by lipoyl synthase: lipA.

Glycine cleavage system (module M00621, complete in this genome):
1. Glycine + Lipoylprotein <=> [Protein]-S8-aminomethyldihydrolipoyllysine + CO2 (R03425, EC 1.4.4.2). Catalysed by glycine cleavage system P protein (glycine dehydrogenase): gcvP (J7655_06375).
2. [Protein]-S8-aminomethyldihydrolipoyllysine + Tetrahydrofolate <=> Dihydrolipoylprotein + 5,10-Methylenetetrahydrofolate + Ammonia (R04125, EC 2.1.2.10). Catalysed by glycine cleavage system T protein (aminomethyltransferase): gcvT (J7655_01955), gcvT (J7655_06365).
3. Dihydrolipoylprotein <=> Lipoylprotein. Dihydrolipoylprotein + NAD+ <=> Lipoylprotein + NADH + H+ (R03815, EC 1.8.1.4). Catalysed by dihydrolipoyl dehydrogenase: lpdA.
4. From the substrate of step 2: Glycine + Tetrahydrofolate => Ammonia + 5,10-Methylenetetrahydrofolate. Glycine + Tetrahydrofolate + NAD+ <=> 5,10-Methylenetetrahydrofolate + Ammonia + CO2 + NADH + H+ (R01221, EC 1.4.1.27). Catalysed by glycine cleavage system P protein (glycine dehydrogenase): gcvP; dihydrolipoyl dehydrogenase: lpdA; glycine cleavage system T protein (aminomethyltransferase): gcvT; glycine cleavage system H protein: gcvH (J7655_01960), gcvH (J7655_06380).

Further reactions:
2-Oxoglutarate + Thiamin diphosphate => 3-Carboxy-1-hydroxypropyl-ThPP. 2-Oxoglutarate + Thiamin diphosphate <=> 3-Carboxy-1-hydroxypropyl-ThPP + CO2 (R00621, EC 1.2.4.2). Catalysed by 2-oxoglutarate dehydrogenase E1 component: J7655_11640.
3-Carboxy-1-hydroxypropyl-ThPP + Enzyme N6-(lipoyl)lysine <=> [Dihydrolipoyllysine-residue succinyltransferase] S-succinyldihydrolipoyllysine + Thiamin diphosphate (R03316, EC 1.2.4.2). Catalysed by 2-oxoglutarate dehydrogenase E1 component: J7655_11640.
[Dihydrolipoyllysine-residue succinyltransferase] S-glutaryldihydrolipoyllysine => Enzyme N6-(dihydrolipoyl)lysine + Glutaryl-CoA. Glutaryl-CoA + Enzyme N6-(dihydrolipoyl)lysine <=> CoA + [Dihydrolipoyllysine-residue succinyltransferase] S-glutaryldihydrolipoyllysine (R02571, EC 2.3.1.61). Catalysed by 2-oxoglutarate dehydrogenase E2 component (dihydrolipoamide succinyltransferase): odhB (J7655_11635).
[Dihydrolipoyllysine-residue succinyltransferase] S-succinyldihydrolipoyllysine => Succinyl-CoA + Enzyme N6-(dihydrolipoyl)lysine. Succinyl-CoA + Enzyme N6-(dihydrolipoyl)lysine <=> CoA + [Dihydrolipoyllysine-residue succinyltransferase] S-succinyldihydrolipoyllysine (R02570, EC 2.3.1.61). Catalysed by 2-oxoglutarate dehydrogenase E2 component (dihydrolipoamide succinyltransferase): odhB.

Modules complete in this genome:
Glycine cleavage system (M00621)
Pyruvate oxidation, pyruvate => acetyl-CoA (M00307)
Lipoic acid biosynthesis, plants and bacteria, octanoyl-ACP => dihydrolipoyl-E2/H (M00881)
